Regulon: ONIVA05G12100 targets
Species: Oryza nivara
Database: PlantRegMap
Method: promoter scan with the factor's binding motif, no further support

Genes with the motif in their promoter (655):
ONIVA03G00170, ONIVA11G05500, ONIVA12G16040, ONIVA02G37030, ONIVA03G21470, ONIVA05G00080, ONIVA01G23300, ONIVA08G20460, ONIVA03G16720, ONIVA09G07330, ONIVA08G04700, ONIVA02G22120, ONIVA05G02780, ONIVA12G15380, ONIVA07G22820, ONIVA01G16280, ONIVA02G22010, ONIVA05G25750, ONIVA06G26120, ONIVA05G10120, ONIVA03G16380, ONIVA07G22700, ONIVA08G05780, EPlONIG00000001888, ONIVA08G06330,
ONIVA04G22640, ONIVA09G08750, ONIVA06G22550, ONIVA06G04650, ONIVA02G22050, ONIVA06G06860, ONIVA06G09880, ONIVA06G02710, ONIVA04G03520, ONIVA05G04840, ONIVA06G15160, ONIVA11G19530, ONIVA08G04780, ONIVA08G23760, ONIVA04G08720, ONIVA02G10550, ONIVA07G20610, ONIVA01G42590, ONIVA11G19270, ONIVA09G08530, ONIVA01G45250, ONIVA12G10840, ONIVA03G12430, ONIVA09G11390, EPlONIG00000000058,
ONIVA01G49510, ONIVA02G26390, ONIVA05G16620, ONIVA04G21540, ONIVA11G10920, ONIVA06G06770, ONIVA01G06350, ONIVA12G08120, ONIVA02G30230, ONIVA11G07420, ONIVA01G10630, ONIVA02G21550, ONIVA01G45390, ONIVA10G20340, ONIVA06G12670, ONIVA07G09050, ONIVA06G09570, ONIVA04G20600, ONIVA06G12560, ONIVA08G12920, ONIVA03G02010, ONIVA01G11000, EPlONIG00000000173, ONIVA01G16000, ONIVA01G30980,
ONIVA02G14970, ONIVA07G11070, ONIVA12G18530, ONIVA08G26400, ONIVA01G20140, ONIVA01G33370, ONIVA12G04860, ONIVA03G34820, ONIVA01G24800, ONIVA05G09400, ONIVA06G17310, ONIVA10G20620, ONIVA10G19350, ONIVA02G25120, ONIVA01G43440, ONIVA10G00090, ONIVA07G26970, ONIVA10G20800, ONIVA05G00800, ONIVA01G07850, ONIVA03G11860, ONIVA03G43020, ONIVA03G34480, ONIVA11G02820, ONIVA01G03250,
ONIVA10G01950, ONIVA08G04970, EPlONIG00000000111, ONIVA12G13260, ONIVA01G02350, ONIVA03G31030, ONIVA02G16410, ONIVA11G08970, ONIVA08G17010, ONIVA11G16630, ONIVA03G22930, ONIVA10G17090, ONIVA07G12970, ONIVA05G14690, ONIVA05G16200, ONIVA01G12150, ONIVA03G07260, ONIVA05G24300, ONIVA03G43370, ONIVA06G13940, ONIVA12G00760, ONIVA02G11550, ONIVA02G29180, EPlONIG00000001680, ONIVA09G00100,
ONIVA05G17390, ONIVA06G06790, ONIVA06G28520, ONIVA12G14360, ONIVA04G23760, ONIVA11G12000, ONIVA03G32780, ONIVA01G37670, ONIVA02G24840, ONIVA11G07990, ONIVA10G18300, ONIVA07G06580, ONIVA02G06010, ONIVA03G01380, ONIVA08G18580, ONIVA04G26610, ONIVA05G25040, ONIVA04G07610, ONIVA02G35170, ONIVA04G19420, ONIVA08G05680, ONIVA07G11790, ONIVA01G17180, ONIVA02G04110, ONIVA11G13880,
ONIVA04G10240, ONIVA03G27360, ONIVA06G12440, ONIVA06G20730, ONIVA01G18830, ONIVA04G13100, ONIVA02G04380, ONIVA07G18240, ONIVA01G16610, ONIVA07G21950, ONIVA07G23680, ONIVA06G28530, ONIVA01G17850, ONIVA07G26040, ONIVA03G05510, ONIVA01G07360, ONIVA02G09320, ONIVA08G08780, ONIVA09G15500, ONIVA10G12370, ONIVA10G11050, ONIVA09G20360, ONIVA08G18240, ONIVA07G08450, ONIVA07G23360,
ONIVA10G21370, ONIVA10G11420, ONIVA02G06830, ONIVA12G08990, ONIVA02G24280, ONIVA04G28380, ONIVA08G05990, EPlONIG00000000206, ONIVA04G23540, ONIVA06G30540, ONIVA06G13440, ONIVA10G10090, ONIVA01G16180, ONIVA04G04890, ONIVA05G14870, ONIVA06G05740, ONIVA01G40540, ONIVA02G29170, ONIVA05G07580, ONIVA12G07130, ONIVA07G17860, ONIVA06G02210, ONIVA01G04720, ONIVA02G09810, EPlONIG00000001833,
ONIVA12G18870, ONIVA05G12930, ONIVA03G00740, ONIVA01G47060, EPlONIG00000001820, ONIVA01G05620, ONIVA06G20690, ONIVA07G16890, ONIVA08G00080, ONIVA03G30300, ONIVA05G09640, ONIVA11G01910, ONIVA05G15190, ONIVA03G08560, ONIVA08G08800, ONIVA11G14000, ONIVA06G05550, ONIVA08G05950, ONIVA10G12980, ONIVA11G13700, ONIVA05G02640, EPlONIG00000001574, ONIVA04G17920, ONIVA11G17780, ONIVA01G01980,
ONIVA07G06170, ONIVA03G05090, ONIVA05G01630, ONIVA07G19900, ONIVA03G19790, ONIVA12G16920, ONIVA02G02990, ONIVA07G17760, ONIVA05G25810, ONIVA12G06280, ONIVA04G18100, ONIVA01G47760, ONIVA01G24580, ONIVA05G24700, ONIVA02G40850, ONIVA07G26120, ONIVA10G14920, ONIVA01G43630, ONIVA08G05900, EPlONIG00000000465, ONIVA01G39940, ONIVA04G15110, ONIVA08G24850, ONIVA03G08520, ONIVA06G27430,
ONIVA07G14440, ONIVA12G16410, ONIVA10G13280, ONIVA05G13780, ONIVA10G02620, ONIVA01G16570, ONIVA03G21750, ONIVA04G21420, ONIVA05G14580, ONIVA12G09770, EPlONIG00000001468, ONIVA07G01150, ONIVA12G05700, ONIVA08G08270, ONIVA06G11970, ONIVA03G01680, ONIVA02G28360, ONIVA10G00570, ONIVA02G05260, ONIVA01G08030, ONIVA11G10870, ONIVA01G29850, ONIVA05G11040, EPlONIG00000001526, EPlONIG00000000890,
ONIVA02G27250, ONIVA09G11630, ONIVA03G18400, ONIVA06G03280, ONIVA07G03780, ONIVA04G28100, ONIVA03G38540, ONIVA04G17560, ONIVA01G23100, ONIVA05G02540, ONIVA02G17830, ONIVA08G03430, ONIVA05G23130, ONIVA02G11300, ONIVA07G23700, ONIVA03G33190, ONIVA12G13250, ONIVA01G09280, ONIVA10G17220, ONIVA10G18080, ONIVA06G20240, ONIVA07G12090, ONIVA04G15730, ONIVA04G00820, ONIVA10G06480,
ONIVA01G38770, ONIVA03G21870, ONIVA02G13860, ONIVA08G23750, ONIVA07G22600, ONIVA11G18340, ONIVA11G07340, ONIVA01G26290, ONIVA11G22350, ONIVA11G04850, ONIVA11G17900, ONIVA02G10260, ONIVA08G25750, EPlONIG00000001545, ONIVA09G17100, ONIVA11G20800, ONIVA08G23370, ONIVA08G26570, ONIVA04G07860, ONIVA10G21240, ONIVA07G18480, EPlONIG00000000698, ONIVA11G20370, ONIVA03G01550, ONIVA06G27240,
ONIVA11G08240, ONIVA01G50440, ONIVA02G36420, ONIVA01G22010, ONIVA02G05470, ONIVA03G37840, ONIVA07G00760, ONIVA01G16860, ONIVA04G02180, ONIVA06G21850, ONIVA06G05460, ONIVA12G15780, ONIVA01G22570, ONIVA01G48170, EPlONIG00000000352, ONIVA02G13180, ONIVA11G22960, ONIVA02G24910, ONIVA04G05900, ONIVA12G04220, ONIVA07G06600, ONIVA05G29350, ONIVA08G04980, ONIVA04G29650, ONIVA06G03160,
ONIVA06G13760, ONIVA10G00140, ONIVA02G19620, ONIVA05G20180, ONIVA12G18790, ONIVA02G38110, ONIVA03G06330, ONIVA03G14430, ONIVA10G12970, ONIVA01G49280, ONIVA03G07270, ONIVA11G21960, ONIVA12G18800, ONIVA12G11450, ONIVA05G00630, ONIVA10G09160, ONIVA03G38660, ONIVA01G18100, ONIVA02G01610, ONIVA08G11400, ONIVA02G17480, ONIVA08G26820, ONIVA03G03160, ONIVA04G18420, ONIVA03G13070,
ONIVA01G39760, ONIVA12G02110, ONIVA06G05980, ONIVA10G02190, ONIVA05G04700, ONIVA06G02900, ONIVA03G34070, ONIVA09G16050, EPlONIG00000000171, ONIVA12G10830, ONIVA01G17830, ONIVA01G51050, EPlONIG00000001749, ONIVA01G24630, ONIVA10G08040, ONIVA07G01270, EPlONIG00000001956, ONIVA12G07150, ONIVA08G07980, ONIVA08G08950, ONIVA01G42910, ONIVA12G14660, ONIVA03G07900, ONIVA07G23260, ONIVA05G17940,
ONIVA03G33420, ONIVA12G15540, ONIVA11G04530, ONIVA06G21810, ONIVA12G13830, ONIVA06G31300, ONIVA06G27340, ONIVA03G26390, ONIVA07G12000, ONIVA06G10180, ONIVA02G20200, EPlONIG00000000485, ONIVA10G21550, ONIVA02G04450, ONIVA03G08400, ONIVA07G23730, ONIVA08G15590, ONIVA03G21400, ONIVA02G24180, ONIVA08G02500, ONIVA08G03540, ONIVA08G26470, ONIVA11G20190, ONIVA05G15260, EPlONIG00000000954,
ONIVA08G07590, ONIVA01G03960, ONIVA06G28450, ONIVA10G18740, ONIVA01G50270, EPlONIG00000000175, ONIVA03G32130, ONIVA06G02200, ONIVA05G14070, ONIVA05G06600, ONIVA03G43690, ONIVA07G23160, ONIVA03G41880, ONIVA02G12190, ONIVA07G05030, ONIVA02G24350, ONIVA03G12570, ONIVA11G10850, ONIVA08G06800, ONIVA07G13260, ONIVA03G28050, ONIVA01G15740, ONIVA08G17540, EPlONIG00000001421, ONIVA04G21150,
ONIVA02G25970, ONIVA03G09250, ONIVA06G09060, EPlONIG00000001856, ONIVA11G20980, ONIVA06G04640, ONIVA04G05650, EPlONIG00000000004, ONIVA01G35290, ONIVA07G03920, ONIVA03G40020, ONIVA07G02380, ONIVA07G13760, ONIVA09G04770, ONIVA02G22500, ONIVA01G20130, ONIVA11G15810, ONIVA11G20580, ONIVA01G21200, ONIVA05G17150, ONIVA01G01290, ONIVA03G07570, ONIVA11G06740, ONIVA01G51680, ONIVA05G23360,
ONIVA08G11720, ONIVA04G14970, ONIVA09G01920, ONIVA12G01360, ONIVA06G10400, ONIVA05G24310, ONIVA04G26190, ONIVA01G11580, ONIVA12G14570, ONIVA12G15990, ONIVA06G02370, ONIVA06G19040, ONIVA06G13690, ONIVA06G04860, ONIVA05G00640, ONIVA01G12250, ONIVA06G15830, ONIVA08G07830, ONIVA02G07520, ONIVA04G16270, ONIVA06G13250, ONIVA01G36760, ONIVA12G16930, ONIVA01G39990, ONIVA01G07870,
ONIVA05G04330, ONIVA03G31760, ONIVA01G17340, ONIVA03G25750, ONIVA01G48340, ONIVA03G21850, ONIVA11G19780, ONIVA06G16210, ONIVA05G14050, ONIVA11G11530, ONIVA10G20490, ONIVA03G34720, ONIVA02G15650, ONIVA04G06890, ONIVA05G18600, ONIVA11G06270, ONIVA12G07530, ONIVA10G21700, ONIVA10G18870, ONIVA12G13100, ONIVA04G20420, ONIVA10G13960, ONIVA05G00730, ONIVA07G11990, ONIVA06G00820,
ONIVA05G14560, ONIVA05G08030, ONIVA02G23070, ONIVA01G01770, ONIVA08G05360, ONIVA03G10430, ONIVA01G33190, ONIVA05G05590, ONIVA03G08100, ONIVA08G09420, ONIVA01G12510, ONIVA11G17420, ONIVA06G25830, ONIVA06G05950, ONIVA07G12850, ONIVA11G07300, ONIVA04G07920, ONIVA03G35480, ONIVA03G22490, ONIVA02G40620, ONIVA12G03980, ONIVA12G16490, ONIVA01G10980, ONIVA06G04960, ONIVA06G14950,
ONIVA01G15480, ONIVA02G06250, ONIVA11G17950, ONIVA05G23590, ONIVA01G31370, ONIVA11G15450, ONIVA02G04190, ONIVA11G22020, ONIVA06G22070, ONIVA05G06860, ONIVA02G12650, ONIVA02G19130, ONIVA03G02990, ONIVA08G03740, ONIVA03G35490, ONIVA10G09810, ONIVA03G25980, ONIVA04G22560, EPlONIG00000000045, ONIVA02G02800, ONIVA02G23730, ONIVA12G12490, ONIVA02G36240, ONIVA05G00510, ONIVA12G18650,
ONIVA11G21940, ONIVA10G01550, ONIVA07G21420, ONIVA02G03480, ONIVA02G29210, ONIVA05G05570, ONIVA03G39450, ONIVA10G00230, ONIVA10G20510, ONIVA04G00310, ONIVA02G22410, ONIVA02G40910, ONIVA02G20940, ONIVA10G19700, ONIVA09G20220, ONIVA03G11890, ONIVA03G21620, ONIVA01G50100, ONIVA11G09510, ONIVA01G14190, EPlONIG00000000273, ONIVA12G15550, ONIVA06G00530, ONIVA03G06620, ONIVA10G18500,
ONIVA03G34730, ONIVA02G14310, ONIVA08G23070, ONIVA07G05800, ONIVA11G02120, ONIVA09G17030, ONIVA01G34670, ONIVA07G02370, ONIVA01G14060, ONIVA12G07370, ONIVA07G03710, EPlONIG00000000475, ONIVA01G06910, ONIVA08G26120, ONIVA05G29560, ONIVA08G17030, ONIVA05G14940, ONIVA09G04330, ONIVA05G16850, ONIVA01G47770, ONIVA11G04920, ONIVA12G16330, ONIVA02G07470, EPlONIG00000001713, ONIVA04G10650,
ONIVA05G21190, ONIVA05G12640, ONIVA12G17760, ONIVA01G16360, EPlONIG00000001952, ONIVA04G15020, ONIVA09G17340, ONIVA05G16400, ONIVA01G04990, ONIVA01G44600, ONIVA05G27330, ONIVA08G02090, ONIVA05G02690, ONIVA08G12630, ONIVA06G21530, ONIVA05G26380, ONIVA03G42740, ONIVA03G34710, ONIVA05G02400, ONIVA10G08680, ONIVA11G09120, ONIVA01G19750, ONIVA01G48540, EPlONIG00000001776, ONIVA01G51810,
ONIVA07G15210, ONIVA04G07350, ONIVA10G00520, ONIVA03G03760, ONIVA02G09790
